DTTP biosynthesis in Devosia insulae DS-56

Class: Pyrimidine metabolism. Proteins placed by automatic annotation (unreviewed entries).

Member: thymidylate synthase (EC 2.1.1.45). Genes: thyA (VW23_027555, A0A1E5XK75)
  dUMP + (6R)-5,10-methylene-5,6,7,8-tetrahydrofolate = 7,8-dihydrofolate + dTMP [RHEA:12104]
